A KEGG organism pathway
Organism: Sphingomonas radiodurans (Prokaryotes > Bacteria > Alphaproteobacteria > Sphingomonas)
Projected from a reference pathway through KEGG orthologs, so not all of it need apply to this organism.

## Reaction sequence 1
1. Propanoyl-CoA => (S)-Methylmalonyl-CoA. ATP + Propanoyl-CoA + HCO3- <=> ADP + Orthophosphate + (S)-Methylmalonyl-CoA (R01859, EC 6.4.1.3). Catalysed by propionyl-CoA carboxylase alpha subunit: LLW23_06320; propionyl-CoA carboxylase beta subunit: LLW23_06355.
2. (S)-Methylmalonyl-CoA <=> (R)-Methylmalonyl-CoA. (R)-Methylmalonyl-CoA <=> (S)-Methylmalonyl-CoA (R02765, EC 5.1.99.1). Catalysed by methylmalonyl-CoA/ethylmalonyl-CoA epimerase: mce (LLW23_06345).
3. (R)-Methylmalonyl-CoA <=> Succinyl-CoA (R00833, EC 5.4.99.2). Catalysed by methylmalonyl-CoA mutase: scpA (LLW23_06335).

## Further reactions
Propenoyl-CoA <=> 3-Hydroxypropionyl-CoA. 3-Hydroxypropionyl-CoA <=> Propenoyl-CoA + H2O (R03045, EC 4.2.1.17). Catalysed by enoyl-CoA hydratase: LLW23_15795.
3-Oxopropanoate => Acetyl-CoA. 3-Oxopropanoate + CoA + NAD+ <=> Acetyl-CoA + CO2 + NADH + H+ (R00705, EC 1.2.1.18, 1.2.1.27). Catalysed by malonate-semialdehyde dehydrogenase (acetylating) / methylmalonate-semialdehyde dehydrogenase: LLW23_15775.
3-Oxopropanoate => Acetyl-CoA. 3-Oxopropanoate + CoA + NADP+ <=> Acetyl-CoA + CO2 + NADPH + H+ (R00706, EC 1.2.1.18). Catalysed by malonate-semialdehyde dehydrogenase (acetylating) / methylmalonate-semialdehyde dehydrogenase: LLW23_15775.
Propanoyl-CoA <=> Propionyladenylate. Propionyladenylate + CoA <=> AMP + Propanoyl-CoA (R00926, EC 6.2.1.1). Catalysed by acetyl-CoA synthetase: acs (LLW23_09905).
Propionyladenylate <=> Propanoate. ATP + Propanoate <=> Diphosphate + Propionyladenylate (R01354, EC 6.2.1.1). Catalysed by acetyl-CoA synthetase: acs.
Thiamin diphosphate + 2-Oxobutanoate => 2-(alpha-Hydroxypropyl)thiamine diphosphate. 2-Oxobutanoate + Thiamin diphosphate <=> 2-(alpha-Hydroxypropyl)thiamine diphosphate + CO2 (R10996, EC 1.2.4.4). Catalysed by 2-oxoisovalerate dehydrogenase E1 component subunit alpha: LLW23_07705; 2-oxoisovalerate dehydrogenase E1 component subunit beta: LLW23_07700.
2-(alpha-Hydroxypropyl)thiamine diphosphate + Enzyme N6-(lipoyl)lysine <=> Enzyme N6-(S-propyldihydrolipoyl)lysine + Thiamin diphosphate (R10997, EC 1.2.4.4). Catalysed by 2-oxoisovalerate dehydrogenase E1 component subunit alpha: LLW23_07705; 2-oxoisovalerate dehydrogenase E1 component subunit beta: LLW23_07700.
Enzyme N6-(S-propyldihydrolipoyl)lysine => Enzyme N6-(dihydrolipoyl)lysine + Propanoyl-CoA. Propanoyl-CoA + Enzyme N6-(dihydrolipoyl)lysine <=> CoA + Enzyme N6-(S-propyldihydrolipoyl)lysine (R10998, EC 2.3.1.168). Catalysed by 2-oxoisovalerate dehydrogenase E2 component (dihydrolipoyl transacylase): LLW23_07695.
Enzyme N6-(dihydrolipoyl)lysine => Enzyme N6-(lipoyl)lysine. Enzyme N6-(dihydrolipoyl)lysine + NAD+ <=> Enzyme N6-(lipoyl)lysine + NADH + H+ (R07618, EC 1.8.1.4). Catalysed by dihydrolipoyl dehydrogenase: lpdA (LLW23_11260), lpdA (LLW23_16960).
Propanoate <=> Propanoyl phosphate. ATP + Propanoate <=> ADP + Propanoyl phosphate (R01353, EC 2.7.2.1). Catalysed by acetate kinase: LLW23_07070.
Acetyl-CoA => Malonyl-CoA. ATP + Acetyl-CoA + HCO3- <=> ADP + Orthophosphate + Malonyl-CoA (R00742, EC 6.4.1.2). Catalysed by acetyl-CoA carboxylase, biotin carboxylase subunit: accC (LLW23_16305); acetyl-CoA carboxylase carboxyl transferase subunit alpha: LLW23_04760, LLW23_05795; acetyl-CoA carboxylase carboxyl transferase subunit beta: accD (LLW23_01020); acetyl-CoA carboxylase biotin carboxyl carrier protein: accB (LLW23_16310).
Malonyl-CoA => 3-Oxopropanoate. 3-Oxopropanoate + CoA + NADP+ <=> Malonyl-CoA + NADPH + H+ (R00740, EC 1.2.1.75). Catalysed by malonyl-CoA reductase / 3-hydroxypropionate dehydrogenase (NADP+): LLW23_04765.
(S)-Methylmalonate semialdehyde => Propanoyl-CoA. (S)-Methylmalonate semialdehyde + CoA + NAD+ <=> Propanoyl-CoA + CO2 + NADH + H+ (R00935, EC 1.2.1.27). Catalysed by malonate-semialdehyde dehydrogenase (acetylating) / methylmalonate-semialdehyde dehydrogenase: LLW23_15775.
Succinate <=> Succinyl-CoA. ATP + Succinate + CoA <=> ADP + Orthophosphate + Succinyl-CoA (R00405, EC 6.2.1.5). Catalysed by succinyl-CoA synthetase alpha subunit: sucD (LLW23_15015); succinyl-CoA synthetase beta subunit: sucC (LLW23_10440).

Name of this pathway: Propanoate metabolism - Sphingomonas radiodurans
KEGG pathway srad00640
Class: Metabolism > Carbohydrate metabolism

## Modules complete in this genome
Propanoyl-CoA metabolism, propanoyl-CoA => succinyl-CoA (M00741)
